MapMan bin: Protein modification > phosphorylation > TKL protein kinase superfamily > RLCK-VII receptor-like protein kinase families > receptor-like protein kinase (RLCK-VIIa)
Species: Calamus simplicifolius
Database: MapMan bin assignment (PLAZA 5.0)
Identifier: 18.4.1.37.1
Parent bin: Protein modification > phosphorylation > TKL protein kinase superfamily > RLCK-VII receptor-like protein kinase families

Genes assigned to this bin (43):
CALSI_Maker00000931, CALSI_Maker00001460, CALSI_Maker00002193, CALSI_Maker00002769, CALSI_Maker00006087, CALSI_Maker00007786, CALSI_Maker00010981, CALSI_Maker00010984, CALSI_Maker00012273, CALSI_Maker00014842, CALSI_Maker00015413, CALSI_Maker00016113, CALSI_Maker00016116, CALSI_Maker00018986, CALSI_Maker00020786, CALSI_Maker00022361, CALSI_Maker00023210, CALSI_Maker00023294, CALSI_Maker00024199, CALSI_Maker00024220, CALSI_Maker00024708, CALSI_Maker00029686, CALSI_Maker00030089, CALSI_Maker00030571, CALSI_Maker00030722,
CALSI_Maker00032819, CALSI_Maker00034878, CALSI_Maker00034895, CALSI_Maker00034990, CALSI_Maker00036957, CALSI_Maker00036970, CALSI_Maker00038152, CALSI_Maker00038175, CALSI_Maker00038180, CALSI_Maker00038466, CALSI_Maker00039834, CALSI_Maker00040983, CALSI_Maker00041225, CALSI_Maker00044117, CALSI_Maker00044770, CALSI_Maker00047662, CALSI_Maker00047779, CALSI_Maker00049694
